MapMan bin: Protein modification > glycosylation > N-linked glycosylation
Species: Capsicum annuum
Database: MapMan bin assignment (PLAZA 5.0)
Identifier: 18.1.1
Parent bin: Protein modification > glycosylation
Child terms with annotated genes: Protein modification > glycosylation > N-linked glycosylation > dolichol-phosphate biosynthesis (6); Protein modification > glycosylation > N-linked glycosylation > DPMS dolichol-phosphate-mannose synthase complex (5); Protein modification > glycosylation > N-linked glycosylation > dolichol-phosphate-glucose synthase (ALG5) (1); Protein modification > glycosylation > N-linked glycosylation > dolichol-phosphate-linked oligosaccharide precursor assembly (17); Protein modification > glycosylation > N-linked glycosylation > oligosaccharyl transferase (OST) complex (17); Protein modification > glycosylation > N-linked glycosylation > complex N-glycan maturation (17); Protein modification > glycosylation > N-linked glycosylation > paucimannosidic N-glycan formation (4)

Protein modification > glycosylation > N-linked glycosylation > dolichol-phosphate biosynthesis (6):
- CAN.G1297.10
- CAN.G1297.11
- CAN.G170.108
- CAN.G1755.5
- CAN.G394.123
- CAN.G62.20

Protein modification > glycosylation > N-linked glycosylation > DPMS dolichol-phosphate-mannose synthase complex (5):
CAN.G151.21, CAN.G474.16, CAN.G137.4, CAN.G311.117, CAN.G282.104

Protein modification > glycosylation > N-linked glycosylation > dolichol-phosphate-glucose synthase (ALG5) (1):
CAN.G1013.26

Protein modification > glycosylation > N-linked glycosylation > dolichol-phosphate-linked oligosaccharide precursor assembly (17):
CAN.G756.20, CAN.G4738.1, CAN.G625.8, CAN.G157.25, CAN.G638.28, CAN.G937.4, CAN.G326.14, CAN.G874.81, CAN.G1237.3, CAN.G1305.22, CAN.G960.55, CAN.G1585.8, CAN.G1087.1, CAN.G45.3, CAN.G339.32, CAN.G162.8, CAN.G551.74

Protein modification > glycosylation > N-linked glycosylation > oligosaccharyl transferase (OST) complex (17):
CAN.G54.7, CAN.G404.10, CAN.G782.12, CAN.G97.41, CAN.G929.23, CAN.G726.24, CAN.G1349.4, CAN.G1987.1, CAN.G1330.1, CAN.G106.18, CAN.G2308.1, CAN.G782.11, CAN.G229.20, CAN.G782.22, CAN.G694.88, CAN.G322.113, CAN.G569.37

Protein modification > glycosylation > N-linked glycosylation > complex N-glycan maturation (17):
CAN.G311.73 CAN.G49.22 CAN.G756.34 CAN.G308.72 CAN.G790.20 CAN.G533.11 CAN.G206.66 CAN.G49.23 CAN.G1725.2 CAN.G1041.31 CAN.G177.8 CAN.G1548.3 CAN.G1707.1 CAN.G308.7 CAN.G337.39 CAN.G484.26 CAN.G736.3

Protein modification > glycosylation > N-linked glycosylation > paucimannosidic N-glycan formation (4):
CAN.G267.7, CAN.G1339.8, CAN.G1361.13, CAN.G691.21
